ppGpp biosynthesis in Fistulifera solaris
Subsystem of phaeogem Fistulifera solaris, a genome-scale metabolic model of Fistulifera solaris. It holds 5 reactions and 35 genes.

- ATP + GDP -> ADP + GTP in the cytosol. nucleoside-diphosphate kinase, encoded by (FisN_1Hh336 and FisN_1Lh336) or (FisN_9Hh351 and FisN_9Lh351) or (FisN_38Hh022 and FisN_38Lh022) or (FisN_2Lh595 and FisN_2Hh595) or (FisN_22Hu103 and FisN_3Lu215) or (FisN_11Lh021 and FisN_11Hh021) or (FisN_5Lh470 and FisN_5Hh470) or (FisN_6Lh065 and FisN_6Hh065) or (FisN_1Hh202 and FisN_1Lh202) or (FisN_10Lh023 and FisN_10Hh023) or (FisN_5Hh116 and FisN_5Lh116) or (FisN_1Hu034).
- ATP + GDP -> AMP + ppGpp + H+ in the cytosol. GTP diphosphokinase / guanosine-3',5'-bis(diphosphate) 3'-diphosphatase, encoded by (FisN_8Hh145 and FisN_14Hh268 and FisN_8Lh145 and FisN_14Lh268) or (FisN_12Lh178 and FisN_12Hh178) or (FisN_29Lh090 and FisN_29Hh090) or (FisN_25Lh131 and FisN_25Hh131) or (FisN_7Hh061 and FisN_7Lh061).
- ppGpp + H2O -> diphosphate + GDP in the cytosol. GTP diphosphokinase / guanosine-3',5'-bis(diphosphate) 3'-diphosphatase, encoded by (FisN_29Lh090 and FisN_29Hh090) or (FisN_8Hh145 and FisN_14Hh268 and FisN_8Lh145 and FisN_14Lh268).
- ATP + GTP -> pppGpp + AMP + H+ in the cytosol. GTP diphosphokinase / guanosine-3',5'-bis(diphosphate) 3'-diphosphatase, encoded by (FisN_8Hh145 and FisN_14Hh268 and FisN_8Lh145 and FisN_14Lh268) or (FisN_29Lh090 and FisN_29Hh090) or (FisN_12Lh178 and FisN_12Hh178) or (FisN_25Lh131 and FisN_25Hh131) or (FisN_7Hh061 and FisN_7Lh061).
- pppGpp + H2O -> GTP + diphosphate in the cytosol. GTP diphosphokinase / guanosine-3',5'-bis(diphosphate) 3'-diphosphatase, encoded by (FisN_29Lh090 and FisN_29Hh090) or (FisN_8Hh145 and FisN_14Hh268 and FisN_8Lh145 and FisN_14Lh268).